Omega-3 fatty acid metabolism in Seriola lalandi dorsalis
Subsystem of 1841481 (GEMsforTrophicLevels), a genome-scale metabolic model of Seriola lalandi dorsalis. It holds 74 reactions and 61 genes.

- H+ + linolenoyl-CoA + NADPH + O2 => (6Z,9Z,12Z,15Z)-octadecatetraenoyl-CoA + 2 H2O + NADP+ in the cytosol. HMR 2472 (EC 1.14.19.-), encoded by fads2.
- (6Z,9Z,12Z,15Z)-octadecatetraenoyl-CoA + H+ + malonyl-CoA => 3-keto-eicosa-8,11,14,17-all-cis-tetraenoyl-CoA + CO2 + CoA in the cytosol. HMR_2475 (EC 2.3.1.199), encoded by LOC111655441 or elovl5 or LOC111656751 or ENSSLDG00000004905 or elovl1a or elovl4a or elovl1b or elovl7a or elovl6 or LOC111672788. PMID 10970790.
- 3-keto-eicosa-8,11,14,17-all-cis-tetraenoyl-CoA + H+ + NADPH => 3(S)-hydroxy-all-cis-8,11,14,17-eicosatetraenoyl-CoA + NADP+ in the cytosol. HMR_2478 (EC 1.1.1.330), encoded by hsd17b12a or hsd17b12b. PMID 10970790.
- 3(S)-hydroxy-all-cis-8,11,14,17-eicosatetraenoyl-CoA => eicosa-(2E,8Z,11Z,14Z,17Z)-pentaenoyl-CoA + H2O in the cytosol. HMR_2480 (EC 4.2.1.134), encoded by LOC111655050 or hacd2 or hacd4 or hacd1 or hacd3. PMID 10970790.
- eicosa-(2E,8Z,11Z,14Z,17Z)-pentaenoyl-CoA + H+ + NADPH => (8Z,11Z,14Z,17Z)-eicosatetraenoyl-CoA + NADP+ in the cytosol. HMR_2482 (EC 1.3.1.93), encoded by LOC111653695 or tecrb. PMID 10970790.
- (8Z,11Z,14Z,17Z)-eicosatetraenoyl-CoA + H+ + NADPH + O2 => (5Z,8Z,11Z,14Z,17Z)-eicosapentaenoyl-CoA + 2 H2O + NADP+ in the cytosol. HMR 2484 (EC 1.14.19.-), encoded by fads2.
- (5Z,8Z,11Z,14Z,17Z)-eicosapentaenoyl-CoA + H+ + malonyl-CoA => 3-oxo-docosa-7,10,13,16,19-all-cis-pentaenoyl-CoA + CO2 + CoA in the cytosol. HMR_2486 (EC 2.3.1.199), encoded by LOC111655441 or elovl5 or LOC111656751 or ENSSLDG00000004905 or elovl1a or elovl4a or elovl1b or elovl7a or elovl6 or LOC111672788. PMID 10970790.
- 3-oxo-docosa-7,10,13,16,19-all-cis-pentaenoyl-CoA + H+ + NADPH => 3(S)-hydroxy-docosa-7,10,13,16,19-all-cis-pentaenoyl-CoA + NADP+ in the cytosol. HMR_2489 (EC 1.1.1.330), encoded by hsd17b12a or hsd17b12b. PMID 10970790.
- 3(S)-hydroxy-docosa-7,10,13,16,19-all-cis-pentaenoyl-CoA => 2-trans-7,10,13,16,19-all-cis-docosahexaenoyl-CoA + H2O in the cytosol. HMR_2491 (EC 4.2.1.134), encoded by LOC111655050 or hacd2 or hacd4 or hacd1 or hacd3. PMID 10970790.
- 2-trans-7,10,13,16,19-all-cis-docosahexaenoyl-CoA + H+ + NADPH => (7Z,10Z,13Z,16Z,19Z)-docosapentaenoyl-CoA + NADP+ in the cytosol. HMR_2493 (EC 1.3.1.93), encoded by LOC111653695 or tecrb. PMID 10970790.
- (7Z,10Z,13Z,16Z,19Z)-docosapentaenoyl-CoA + H+ + NADPH + O2 => (4Z,7Z,10Z,13Z,16Z,19Z)-docosahexaenoyl-CoA + 2 H2O + NADP+ in the cytosol. HMR 2495, no gene assigned.
- (7Z,10Z,13Z,16Z,19Z)-docosapentaenoyl-CoA + H+ + malonyl-CoA => 3-oxo-tetracosa-9,12,15,18,21-all-cis-pentaenoyl-CoA + CO2 + CoA in the cytosol. HMR_2497 (EC 2.3.1.199), encoded by LOC111655441 or elovl5 or LOC111656751 or ENSSLDG00000004905 or elovl1a or elovl4a or elovl1b or elovl7a or elovl6 or LOC111672788. PMID 10970790.
- 3-oxo-tetracosa-9,12,15,18,21-all-cis-pentaenoyl-CoA + H+ + NADPH => 3(S)-hydroxy-tetracosa-9,12,15,18,21-all-cis-pentaenoyl-CoA + NADP+ in the cytosol. HMR_2499 (EC 1.1.1.330), encoded by hsd17b12a or hsd17b12b. PMID 10970790.
- 3(S)-hydroxy-tetracosa-9,12,15,18,21-all-cis-pentaenoyl-CoA => 2-trans-9,12,15,18,21-all-cis-tetracosahexaenoyl-CoA + H2O in the cytosol. HMR_2501 (EC 4.2.1.134), encoded by LOC111655050 or hacd2 or hacd4 or hacd1 or hacd3. PMID 10970790.
- 2-trans-9,12,15,18,21-all-cis-tetracosahexaenoyl-CoA + H+ + NADPH => (9Z,12Z,15Z,18Z,21Z)-tetracosapentaenoyl-CoA + NADP+ in the cytosol. HMR_2503 (EC 1.3.1.93), encoded by LOC111653695 or tecrb. PMID 10970790.
- (9Z,12Z,15Z,18Z,21Z)-tetracosapentaenoyl-CoA + H+ + NADH + O2 => (6Z,9Z,12Z,15Z,18Z,21Z)-tetracosahexaenoyl-CoA + 2 H2O + NAD+ in the cytosol. HMR_2505 (EC 1.14.19.3), encoded by fads2.
- (8Z,11Z,14Z,17Z)-eicosatetraenoyl-CoA + H+ + malonyl-CoA => 3-oxo-docosa-10,13,16,19-all-cis-tetraenoyl-CoA + CO2 + CoA in the cytosol. HMR_2515 (EC 2.3.1.199), encoded by LOC111655441 or elovl5 or LOC111656751 or ENSSLDG00000004905 or elovl1a or elovl4a or elovl1b or elovl7a or elovl6 or LOC111672788. PMID 10970790.
- 3-oxo-docosa-10,13,16,19-all-cis-tetraenoyl-CoA + H+ + NADPH => 3(S)-hydroxy-docosa-10,13,16,19-all-cis-tetraenoyl-CoA + NADP+ in the cytosol. HMR_2516 (EC 1.1.1.330), encoded by hsd17b12a or hsd17b12b. PMID 10970790.
- 3(S)-hydroxy-docosa-10,13,16,19-all-cis-tetraenoyl-CoA => H2O + trans,cis,cis,cis,cis-2,10,13,16,19-docosapentaenoyl-CoA in the cytosol. HMR_2518 (EC 4.2.1.134), encoded by LOC111655050 or hacd2 or hacd4 or hacd1 or hacd3. PMID 10970790.
- H+ + NADPH + trans,cis,cis,cis,cis-2,10,13,16,19-docosapentaenoyl-CoA => 10,13,16,19-docosatetraenoyl-CoA + NADP+ in the cytosol. HMR_2520 (EC 1.3.1.93), encoded by LOC111653695 or tecrb. PMID 10970790.
- 10,13,16,19-docosatetraenoyl-CoA + H+ + malonyl-CoA => 3-oxo-tetracosa-12,15,18,21-all-cis-tetraenoyl-CoA + CO2 + CoA in the cytosol. HMR_2522 (EC 2.3.1.199), encoded by LOC111655441 or elovl5 or LOC111656751 or ENSSLDG00000004905 or elovl1a or elovl4a or elovl1b or elovl7a or elovl6 or LOC111672788. PMID 10970790.
- 3-oxo-tetracosa-12,15,18,21-all-cis-tetraenoyl-CoA + H+ + NADPH => 3(S)-hydroxy-tetracosa-12,15,18,21-all-cis-tetraenoyl-CoA + NADP+ in the cytosol. HMR_2524 (EC 1.1.1.330), encoded by hsd17b12a or hsd17b12b. PMID 10970790.
- 3(S)-hydroxy-tetracosa-12,15,18,21-all-cis-tetraenoyl-CoA => H2O + trans,cis,cis,cis,cis-2,12,15,18,21-tetracosapentaenoyl-CoA in the cytosol. HMR_2526 (EC 4.2.1.134), encoded by LOC111655050 or hacd2 or hacd4 or hacd1 or hacd3. PMID 10970790.
- H+ + NADPH + trans,cis,cis,cis,cis-2,12,15,18,21-tetracosapentaenoyl-CoA => 12,15,18,21-tetracosatetraenoyl-CoA + NADP+ in the cytosol. HMR_2528 (EC 1.3.1.93), encoded by LOC111653695 or tecrb. PMID 10970790.
- (6Z,9Z,12Z,15Z,18Z,21Z)-tetracosahexaenoyl-CoA + O2 => delta2-THA-CoA + H2O2 in the peroxisome. HMR_2510 (EC 1.3.3.6), encoded by acox1 or acox3. PMID 11734209.
- delta2-THA-CoA + H2O => 3-hydroxy-THA-CoA in the peroxisome. HMR_2511 (EC 4.2.1.17), encoded by (LOC111650806 or ENSSLDG00000018032) and ehhadh and eci1 and hadhab. PMID 11734209.
- 3-hydroxy-THA-CoA + NAD+ => 3-keto-THA-CoA + H+ + NADH in the peroxisome. HMR_2512 (EC 1.1.1.35, 1.1.1.211), encoded by acaa1 and ehhadh and hsd17b4. PMID 11734209.
- 3-keto-THA-CoA + CoA => (4Z,7Z,10Z,13Z,16Z,19Z)-docosahexaenoyl-CoA + acetyl-CoA in the peroxisome. HMR_2513 (EC 2.3.1.16), encoded by (LOC111649424 or LOC111670018) and acaa1. PMID 11734209.
- H+ + linolenoyl-CoA + malonyl-CoA => 3-oxoeicosa-cis,cis,cis-11,14,17-trienoyl-CoA + CO2 + CoA in the cytosol. Very-Long-Chain 3-Oxoacyl Coenzyme A Synthase (EC 2.3.1.199), encoded by LOC111655441 or elovl5 or LOC111656751 or ENSSLDG00000004905 or elovl1a or elovl4a or elovl1b or elovl7a or elovl6 or LOC111672788. PMID 10970790.
- 3-oxoeicosa-cis,cis,cis-11,14,17-trienoyl-CoA + H+ + NADPH => (3S)-hydroxy-eicosa-cis,cis,cis-11,14,17-trienoyl-CoA + NADP+ in the cytosol. Very-Long-Chain 3-Oxoacyl Coenzyme A Reductase (EC 1.1.1.330), encoded by hsd17b12a or hsd17b12b. PMID 10970790.
- (3S)-hydroxy-eicosa-cis,cis,cis-11,14,17-trienoyl-CoA => H2O + trans,cis,cis,cis-2,11,14,17-eicosatetraenoyl-CoA in the cytosol. Very-Long-Chain (3R)-3-Hydroxyacyl Coenzyme A Dehydratase (EC 4.2.1.134), encoded by LOC111655050 or hacd2 or hacd4 or hacd1 or hacd3. PMID 10970790.
- H+ + NADPH + trans,cis,cis,cis-2,11,14,17-eicosatetraenoyl-CoA => (11Z,14Z,17Z)-eicosatrienoyl-CoA + NADP+ in the cytosol. Very-Long-Chain Enoyl Coenzyme A Reductase (EC 1.3.1.93), encoded by LOC111653695 or tecrb. PMID 10970790.
- (11Z,14Z,17Z)-eicosatrienoyl-CoA + H+ + malonyl-CoA => 3-oxo-docosa-13,16,19-all-cis-trienoyl-CoA + CO2 + CoA in the cytosol. Very-Long-Chain 3-Oxoacyl Coenzyme A Synthase (EC 2.3.1.199), encoded by LOC111655441 or elovl5 or LOC111656751 or ENSSLDG00000004905 or elovl1a or elovl4a or elovl1b or elovl7a or elovl6 or LOC111672788. PMID 10970790.
- 3-oxo-docosa-13,16,19-all-cis-trienoyl-CoA + H+ + NADPH => 3(S)-hydroxy-docosa-13,16,19-all-cis-trienoyl-CoA + NADP+ in the cytosol. Very-Long-Chain 3-Oxoacyl Coenzyme A Reductase (EC 1.1.1.330), encoded by hsd17b12a or hsd17b12b. PMID 10970790.
- 3(S)-hydroxy-docosa-13,16,19-all-cis-trienoyl-CoA => H2O + trans,cis,cis,cis-2,13,16,19-docosatetraenoyl-CoA in the cytosol. Very-Long-Chain (3R)-3-Hydroxyacyl Coenzyme A Dehydratase (EC 4.2.1.134), encoded by LOC111655050 or hacd2 or hacd4 or hacd1 or hacd3. PMID 10970790.
- H+ + NADPH + trans,cis,cis,cis-2,13,16,19-docosatetraenoyl-CoA => 13,16,19-docosatrienoyl-CoA + NADP+ in the cytosol. Very-Long-Chain Enoyl Coenzyme A Reductase (EC 1.3.1.93), encoded by LOC111653695 or tecrb. PMID 10970790.
- EPA + O2 => 5(S)-HpEPE in the cytosol. HMR_2544 (EC 1.13.11.34), encoded by alox5a. PMID 10617998.
- 5(S)-HEPE + H2O <=> 5(S)-HpEPE + 2 H+ in the cytosol. HMR_2545, no gene assigned. PMID 6330066.
- 5(S)-HpEPE <=> H2O + leukotriene A5 in the cytosol. HMR_2549, no gene assigned. PMID 8847485.
- H2O + leukotriene A5 => 5,12-dihydroxy-(6E)-LTB5 in the cytosol. HMR_2550, no gene assigned. PMID 8847485.
- GSH + leukotriene A5 <=> leukotriene C5 in the cytosol. HMR_2552 (EC 4.4.1.20), encoded by ltc4s. PMID 6096400, 6330066.
- H2O + leukotriene C5 <=> glutamate + leukotriene D5 in the cytosol. HMR_2556 (EC 2.3.2.2), encoded by LOC111649277 or ggt1b or ggt5b or ggt1a or ggt5a or ggt7. PMID 6096400, 6330066.
- 5(S)-HEPE + NADP+ <=> 5-oxo-EPE + H+ + NADPH in the cytosol. HMR_2546 (EC 1.1.1.184), encoded by LOC111647765 or dhrs4 or cbr1 or LOC111655724 or LOC111668680 or LOC111661991 or LOC111663062. PMID 8847485.
- 5(S)-HEPE + NADP+ <=> 5-oxo-EPE + H+ + NADPH in the peroxisome. HMR_2548 (EC 1.1.1.184), encoded by LOC111647765 or dhrs4 or cbr1 or LOC111655724 or LOC111668680 or LOC111661991 or LOC111663062. PMID 8847485.
- H+ + leukotriene B5 + NADPH + O2 => 20-hydroxy-LTB5 + H2O + NADP+ in the cytosol. HMR_2553 (EC 1.14.13.30), encoded by cyp4t8 or cyp4f3 or ENSSLDG00000004743. PMID 8847485.
- H+ + leukotriene B5 + NADPH + O2 => 20-hydroxy-LTB5 + H2O + NADP+ in the endoplasmic reticulum. HMR_2555 (EC 1.14.13.30), encoded by cyp4t8 or cyp4f3 or ENSSLDG00000004743. PMID 8847485.
- EPA + O2 => 15(R)-HpEPE in the cytosol. HMR_2557 (EC 1.14.99.1), encoded by ptgs2b or LOC111656786 or ptgs1. PMID 11034610.
- 15(R)-HpEPE => 15(S)-HpEPE in the cytosol. HMR 2558, no gene assigned.
- 15(S)-HEPE + H2O <=> 15(S)-HpEPE + 2 H+ in the cytosol. HMR_2559, no gene assigned. PMID 11034610.
- 15(R)-HEPE + H2O <=> 15(R)-HpEPE + 2 H+ in the cytosol. HMR 2560, no gene assigned.
- 15(R)-HEPE + O2 => 5(S),6(S)-epoxy-15(R)-HEPE + H2O in the cytosol. HMR_2561 (EC 1.13.11.34), encoded by alox5a.
- 5(S),6(S)-epoxy-15(R)-HEPE + H2O => 15-epi-lipoxin B5 in the cytosol. HMR_2562 (EC 3.3.2.9, 3.3.2.10), encoded by ephx5 or LOC111664017 or LOC111664329 or ephx2. PMID 11034610.
- 5(S),6(S)-epoxy-15(R)-HEPE + H2O => 15-epi-lipoxin A5 in the cytosol. HMR_2563 (EC 3.3.2.9, 3.3.2.10), encoded by ephx5 or LOC111664017 or LOC111664329 or ephx2. PMID 11034610.
- EPA + O2 => 5(S)-HpEPE in the nucleus. HMR_2565 (EC 1.13.11.34), encoded by alox5a. PMID 10617998.
- EPA + O2 => 15(R)-HpEPE in the nucleus. HMR_2566 (EC 1.14.99.1), encoded by ptgs2b or LOC111656786 or ptgs1. PMID 11034610.
- 15(R)-HEPE + H2O <=> 15(R)-HpEPE + 2 H+ in the nucleus. HMR_2567, no gene assigned.
- 15(R)-HEPE + O2 => 5(S),6(S)-epoxy-15(R)-HEPE + H2O in the nucleus. HMR_2568 (EC 1.13.11.34), encoded by alox5a. PMID 11034610.
- EPA + O2 => 15(R)-HpEPE in the endoplasmic reticulum. HMR_2570 (EC 1.14.99.1), encoded by ptgs2b or LOC111656786 or ptgs1. PMID 11034610.
- 15(R)-HEPE + H2O <=> 15(R)-HpEPE + 2 H+ in the endoplasmic reticulum. HMR 2571, no gene assigned.
- 15(R)-HEPE + O2 => 5(S),6(S)-epoxy-15(R)-HEPE + H2O in the endoplasmic reticulum. HMR_2572 (EC 1.13.11.34), encoded by alox5a. PMID 11034610.
- 5(S),6(S)-epoxy-15(R)-HEPE + H2O => 15-epi-lipoxin A5 in the endoplasmic reticulum. HMR_2573 (EC 3.3.2.9, 3.3.2.10), encoded by ephx5 or LOC111664017 or LOC111664329 or ephx2. PMID 11034610.
- 5(S),6(S)-epoxy-15(R)-HEPE + H2O => 15-epi-lipoxin B5 in the endoplasmic reticulum. HMR_2574 (EC 3.3.2.9, 3.3.2.10), encoded by ephx5 or LOC111664017 or LOC111664329 or ephx2. PMID 11034610.
- EPA + O2 => 15(R)-HpEPE in the peroxisome. HMR_2576 (EC 1.14.99.1), encoded by ptgs2b or LOC111656786 or ptgs1. PMID 11034610.
- 15(R)-HEPE + H2O <=> 15(R)-HpEPE + 2 H+ in the peroxisome. HMR_2577, no gene assigned.
- 15(R)-HEPE + O2 => 5(S),6(S)-epoxy-15(R)-HEPE + H2O in the peroxisome. HMR_2578 (EC 1.13.11.34), encoded by alox5a.
- 5(S),6(S)-epoxy-15(R)-HEPE + H2O => 15-epi-lipoxin A5 in the peroxisome. HMR_2579 (EC 3.3.2.9, 3.3.2.10), encoded by ephx5 or LOC111664017 or LOC111664329 or ephx2. PMID 11034610.
- 5(S),6(S)-epoxy-15(R)-HEPE + H2O => 15-epi-lipoxin B5 in the peroxisome. HMR_2580 (EC 3.3.2.9, 3.3.2.10), encoded by ephx5 or LOC111664017 or LOC111664329 or ephx2. PMID 11034610.
- EPA + H+ + NADPH + 2 O2 => H2O + NADP+ + PGH3 in the cytosol. Prostaglandin-Endoperoxide Synthase (EC 1.14.99.1), encoded by ptgs2b or LOC111656786 or ptgs1 or tbcb.
- PGH3 <=> prostaglandin E3 in the cytosol. HMR_2583 (EC 5.3.99.3), encoded by ptges3a or LOC111671555 or ptges or ptges2. PMID 12234478.
- EPA + H+ + NADPH + 2 O2 => H2O + NADP+ + PGH3 in the nucleus. HMR_2582 (EC 1.14.99.1), encoded by ptgs2b or LOC111656786 or ptgs1 or tbcb.
- PGH3 <=> prostaglandin E3 in the nucleus. HMR_2584 (EC 5.3.99.3), encoded by ptges3a or LOC111671555 or ptges or ptges2. PMID 12234478.
- (18R)-HEPE + O2 => 5,6-epoxy,(18R)-HEPE + H2O in the cytosol. HMR_2586 (EC 1.13.11.34), encoded by alox5a.
- 5,12,18R-TriHEPE <=> 5,6-epoxy,(18R)-HEPE + H2O in the cytosol. HMR_2587, no gene assigned. PMID 11034610.
- (18R)-hydroxy-(5Z,8Z,11Z,14Z,16E)-eicosapentaenoic acid + O2 <=> 5,6-epoxy,(18R)-HEPE + H2O in the cytosol. HMR_2588 (EC 1.13.11.34), encoded by alox5a. PMID 11034610.